EMBL GEMs Fictibacillus enclensis NIO 1003: Histidine metabolism
Organism: Fictibacillus enclensis NIO 1003
9 reactions and 12 genes.
The model file names no subsystems; reactions are grouped by the subsystem or pathway that their identifiers have in BiGG, VMH, KEGG or MetaCyc, so a group may be only a fragment of its pathway.

1. Histidinol-phosphatase, EC 3.1.3.15
   H2O + L-Histidinol phosphate -> L-Histidinol + Phosphate  (cytosol)
   Genes: WP_061970756.1 or WP_061973023.1

2. Histidinol dehydrogenase, EC 1.1.1.23
   H2O + L-Histidinol + 2 NAD+ -> 3 H+ + L-Histidine + 2 NADH  (cytosol)
   Genes: WP_061971982.1 or WP_061974576.1

3. Histidase r, EC 4.3.1.3
   L-Histidine -> Ammonium + Urocanate  (cytosol)
   Genes: WP_061967385.1

4. Urocanase, EC 4.2.1.49
   H2O + Urocanate -> 4-Imidazolone-5-propanoate  (cytosol)
   Genes: WP_061967388.1

5. Imidazolonepropionase, EC 3.5.2.7
   H2O + 4-Imidazolone-5-propanoate -> H+ + N-Formimidoyl-L-glutamate  (cytosol)
   Genes: WP_061967612.1

6. 1-(5-phosphoribosyl)-5-[(5-phosphoribosylamino)methylideneamino)imidazole-4-carboxamide isomerase, EC 5.3.1.16
   1-(5-Phosphoribosyl)-5-[(5-phosphoribosylamino)methylideneamino]imidazole-4-carboxamide <-> 5-[(5-phospho-1-deoxyribulos-1-ylamino)methylideneamino]-1-(5-phosphoribosyl)imidazole-4-carboxamide  (cytosol)
   Genes: WP_061971985.1 or WP_061975904.1

7. Phosphoribosylpyrophosphate synthetase, EC 2.7.6.1
   ATP + Alpha-D-Ribose 5-phosphate <-> AMP + H+ + 5-Phospho-alpha-D-ribose 1-diphosphate  (cytosol)
   Genes: WP_061975960.1

8. ATP phosphoribosyltransferase, EC 2.4.2.17
   ATP + 5-Phospho-alpha-D-ribose 1-diphosphate -> Diphosphate + 1-(5-Phosphoribosyl)-ATP  (cytosol)
   Genes: WP_061971981.1

9. Phosphoribosyl-ATP pyrophosphatase, EC 3.6.1.31
   H2O + 1-(5-Phosphoribosyl)-ATP -> H+ + Diphosphate + 1-(5-Phosphoribosyl)-AMP  (cytosol)
   Genes: WP_061971987.1